Organism: Aquilegia oxysepala
Source: MapMan bin assignment (PLAZA 5.0)

Genes assigned to this bin (1):
- Aqoxy3G03473

MapMan bin: Photosynthesis > calvin cycle > ribulose-1,5-bisphosphat carboxylase/oxygenase (RuBisCo) activity > RuBisCo regulation > lysine N-methyltransferase (RbcMT)
Identifier: 1.2.1.3.1
Parent bin: Photosynthesis > calvin cycle > ribulose-1,5-bisphosphat carboxylase/oxygenase (RuBisCo) activity > RuBisCo regulation
